Regulon: Lus10028181.g targets
Species: Linum usitatissimum
Database: PlantRegMap

Targets with a motif in a conserved element (32):
Lus10025069.g, Lus10000814.g, Lus10041234.g, Lus10012609.g, Lus10018887.g, Lus10009013.g, Lus10035989.g, Lus10020418.g, Lus10036781.g, Lus10039553.g, Lus10036783.g, Lus10018045.g, Lus10004551.g, Lus10038456.g, Lus10022790.g, Lus10024836.g, Lus10018373.g, Lus10036736.g, Lus10034792.g, Lus10001682.g, Lus10009719.g, Lus10036242.g, Lus10026644.g, Lus10037325.g, Lus10000904.g,
Lus10020611.g, Lus10029632.g, Lus10002912.g, Lus10014228.g, Lus10004596.g, Lus10040903.g, Lus10036784.g
